Protein translocation > peroxisome > importomer translocation system > cargo-receptor system
Pisum sativum, MapMan bin assignment (PLAZA 5.0)

Identifier: 23.4.1.1
Parent bin: Protein translocation > peroxisome > importomer translocation system
Child terms with annotated genes: Protein translocation > peroxisome > importomer translocation system > cargo-receptor system > component Pex5 (1); Protein translocation > peroxisome > importomer translocation system > cargo-receptor system > component Pex7 (1)

Protein translocation > peroxisome > importomer translocation system > cargo-receptor system > component Pex5 (1):
- Psat5g230760

Protein translocation > peroxisome > importomer translocation system > cargo-receptor system > component Pex7 (1):
Psat1g197880
